Cell cycle organisation > mitosis and meiosis > sister chromatid separation > cohesin regulator complex > component SMC3/TTN7
Davidia involucrata, MapMan bin assignment (PLAZA 5.0)

Identifier: 13.3.4.1.2
Parent bin: Cell cycle organisation > mitosis and meiosis > sister chromatid separation > cohesin regulator complex

Genes assigned to this bin (1):
- Dinv32833
